# Pyruvate metabolism - Fibrella sp. ES10-3-2-2
KEGG pathway fib00620
Organism: Fibrella sp. ES10-3-2-2 (Prokaryotes > Bacteria > Bacteroidota > Fibrella)
Genes are placed on KEGG's reference pathway by orthology. The organism may not use every step.
Class: Metabolism > Carbohydrate metabolism

Pyruvate oxidation, pyruvate => acetyl-CoA (module M00307, complete in this genome):
Step 1: Pyruvate + Thiamin diphosphate => 2-(alpha-Hydroxyethyl)thiamine diphosphate. Pyruvate + Thiamin diphosphate <=> 2-(alpha-Hydroxyethyl)thiamine diphosphate + CO2 (R00014, EC 1.2.4.1). Catalysed by pyruvate dehydrogenase E1 component subunit alpha: A6C57_12255; pyruvate dehydrogenase E1 component subunit beta: A6C57_14725.
Step 2: 2-(alpha-Hydroxyethyl)thiamine diphosphate + Enzyme N6-(lipoyl)lysine <=> [Dihydrolipoyllysine-residue acetyltransferase] S-acetyldihydrolipoyllysine + Thiamin diphosphate (R03270, EC 1.2.4.1). Catalysed by pyruvate dehydrogenase E1 component subunit alpha: A6C57_12255; pyruvate dehydrogenase E1 component subunit beta: A6C57_14725.
Step 3: [Dihydrolipoyllysine-residue acetyltransferase] S-acetyldihydrolipoyllysine <=> Acetyl-CoA + Enzyme N6-(dihydrolipoyl)lysine. Acetyl-CoA + Enzyme N6-(dihydrolipoyl)lysine <=> CoA + [Dihydrolipoyllysine-residue acetyltransferase] S-acetyldihydrolipoyllysine (R02569, EC 2.3.1.12). Catalysed by pyruvate dehydrogenase E2 component (dihydrolipoyllysine-residue acetyltransferase): A6C57_01555.
- Alternative to steps 1-3: Pyruvate => Acetyl-CoA. Pyruvate + CoA + NAD+ <=> Acetyl-CoA + CO2 + NADH + H+ (R00209, EC 1.2.1.104). Catalysed by pyruvate dehydrogenase E1 component subunit alpha: A6C57_12255; pyruvate dehydrogenase E1 component subunit beta: A6C57_14725; dihydrolipoyl dehydrogenase: A6C57_03950, A6C57_04155; pyruvate dehydrogenase E2 component (dihydrolipoyllysine-residue acetyltransferase): A6C57_01555.
Step 4: Enzyme N6-(dihydrolipoyl)lysine <=> Enzyme N6-(lipoyl)lysine. Enzyme N6-(dihydrolipoyl)lysine + NAD+ <=> Enzyme N6-(lipoyl)lysine + NADH + H+ (R07618, EC 1.8.1.4). Catalysed by dihydrolipoyl dehydrogenase: A6C57_03950, A6C57_04155.

Further reactions:
- (S)-Malate <=> Pyruvate + CO2. (S)-Malate + NADP+ <=> Pyruvate + CO2 + NADPH + H+ (R00216, EC 1.1.1.40). Catalysed by malate dehydrogenase (oxaloacetate-decarboxylating)(NADP+): A6C57_17135, A6C57_24865.
- Oxaloacetate <=> (S)-Malate. (S)-Malate + NAD+ <=> Oxaloacetate + NADH + H+ (R00342, EC 1.1.1.37). Catalysed by malate dehydrogenase: A6C57_03070.
- Phosphoenolpyruvate => Pyruvate. ATP + Pyruvate <=> ADP + Phosphoenolpyruvate (R00200, EC 2.7.1.40). Catalysed by pyruvate kinase: A6C57_02080.
- Acetyl-CoA => Acetoacetyl-CoA. 2 Acetyl-CoA <=> CoA + Acetoacetyl-CoA (R00238, EC 2.3.1.9). Catalysed by acetyl-CoA C-acetyltransferase: A6C57_06345, A6C57_22905.
- Pyruvate => Oxaloacetate. ATP + Pyruvate + HCO3- <=> ADP + Orthophosphate + Oxaloacetate (R00344, EC 6.4.1.1). Catalysed by pyruvate carboxylase: A6C57_21160.
- Pyruvate => Acetate. Pyruvate + Ubiquinone + H2O <=> Acetate + Ubiquinol + CO2 (R03145, EC 1.2.5.1). Catalysed by pyruvate dehydrogenase (quinone): A6C57_21410.
- Acetyl-CoA => Malonyl-CoA. ATP + Acetyl-CoA + HCO3- <=> ADP + Orthophosphate + Malonyl-CoA (R00742, EC 6.4.1.2). Catalysed by acetyl-CoA carboxylase, biotin carboxylase subunit: A6C57_14895; acetyl-CoA carboxylase carboxyl transferase subunit alpha: A6C57_01655; acetyl-CoA carboxylase carboxyl transferase subunit beta: A6C57_06585; acetyl-CoA carboxylase biotin carboxyl carrier protein: A6C57_14890.
- (R)-Lactate <=> Pyruvate. (R)-Lactate + NAD+ <=> Pyruvate + NADH + H+ (R00704, EC 1.1.1.28). Catalysed by D-lactate dehydrogenase: A6C57_05390, A6C57_22300.
- Oxaloacetate <=> Phosphoenolpyruvate. ATP + Oxaloacetate <=> ADP + Phosphoenolpyruvate + CO2 (R00341, EC 4.1.1.49). Catalysed by phosphoenolpyruvate carboxykinase (ATP): A6C57_06475.
- Phosphoenolpyruvate => Pyruvate. Nucleoside triphosphate + Pyruvate <=> NDP + Phosphoenolpyruvate (R02320, EC 2.7.1.40). Catalysed by pyruvate kinase: A6C57_02080.
- (S)-Malate <=> Fumarate. (S)-Malate <=> Fumarate + H2O (R01082, EC 4.2.1.2). Catalysed by fumarate hydratase, class II: fumC (A6C57_20830).
- (S)-Malate <=> Oxaloacetate. (S)-Malate + FAD <=> Oxaloacetate + FADH2 (R01257, EC 1.1.5.4). Catalysed by malate dehydrogenase (quinone): A6C57_16890.
- Ethanol <=> Acetaldehyde. Ethanol + NADP+ <=> Acetaldehyde + NADPH + H+ (R00746, EC 1.1.1.2). Catalysed by alcohol dehydrogenase (NADP+): A6C57_05630, A6C57_21795.
- Acetaldehyde <=> Acetate. Acetaldehyde + NAD+ + H2O <=> Acetate + NADH + H+ (R00710, EC 1.2.1.3). Catalysed by aldehyde dehydrogenase (NAD+): A6C57_21165.
- Acetaldehyde <=> Acetate. Acetaldehyde + NADP+ + H2O <=> Acetate + NADPH + H+ (R00711, EC 1.2.1.-). Catalysed by aldehyde dehydrogenase: A6C57_12230.
- (R)-S-Lactoylglutathione => (R)-Lactate. (R)-S-Lactoylglutathione + H2O <=> Glutathione + (R)-Lactate (R01736, EC 3.1.2.6). Catalysed by hydroxyacylglutathione hydrolase: A6C57_24605.

Other genes on the map:
- A6C57_19675: acetyl-coenzyme

Modules complete in this genome:
- Pyruvate oxidation, pyruvate => acetyl-CoA (M00307)
